Nucleotide excision repair - Nocardia sp. CS682
KEGG pathway noz03420
Organism: Nocardia sp. CS682 (Prokaryotes > Bacteria > Actinomycetota > Nocardia)
Projected from a reference pathway through KEGG orthologs, so not all of it need apply to this organism.
Class: Genetic Information Processing > Replication and repair

Nucleotide excision repair (NER) is a mechanism to recognize and repair bulky DNA damage caused by compounds, environmental carcinogens, and exposure to UV-light. In humans hereditary defects in the NER pathway are linked to at least three diseases: xeroderma pigmentosum (XP), Cockayne syndrome (CS), and trichothiodystrophy (TTD). The repair of damaged DNA involves at least 30 polypeptides within two different sub-pathways of NER known as transcription-coupled repair (TCR-NER) and global genome repair (GGR-NER). TCR refers to the expedited repair of lesions located in the actively transcribed strand of genes by RNA polymerase II (RNAP II). In GGR-NER the first step of damage recognition involves XPC-hHR23B complex together with XPE complex (in prokaryotes, uvrAB complex). The following steps of GGR-NER and TCR-NER are similar.

Genes:
* mfd (DMB37_15885): transcription-repair coupling factor [K03723; EC 5.6.2.4]
* DMB37_00430: excinuclease ABC subunit
* DMB37_33250: excinuclease ABC subunit
* DMB37_33175: excinuclease ABC subunit
* DMB37_07100: excinuclease ABC subunit UvrC [K03703]
* DMB37_13335: ATP-dependent DNA helicase [K03657; EC 5.6.2.4]
* DMB37_13370: DNA helicase [K03657; EC 5.6.2.4]
* pcrA (DMB37_16495): DNA helicase PcrA [K03657; EC 5.6.2.4]
* DMB37_33000: DNA polymerase I [K02335; EC 2.7.7.7]
* DMB37_10970: DNA ligase (NAD(+)) LigA [K01972; EC 6.5.1.2]
* DMB37_35050: DNA ligase (NAD(+)) LigA [K01972; EC 6.5.1.2]
* DMB37_24525: helicase [K10843; EC 5.6.2.4]
